Protein homeostasis > ubiquitin-proteasome system > ubiquitin-fold protein conjugation > MUB conjugation
Coffea canephora, MapMan bin assignment (PLAZA 5.0)

Identifier: 19.2.2.5
Parent bin: Protein homeostasis > ubiquitin-proteasome system > ubiquitin-fold protein conjugation
Child terms with annotated genes: Protein homeostasis > ubiquitin-proteasome system > ubiquitin-fold protein conjugation > MUB conjugation > ubiquitin-fold protein (MUB) (7); Protein homeostasis > ubiquitin-proteasome system > ubiquitin-fold protein conjugation > MUB conjugation > conjugation E2 protein (4)

Protein homeostasis > ubiquitin-proteasome system > ubiquitin-fold protein conjugation > MUB conjugation > ubiquitin-fold protein (MUB) (7):
Cc10_g05920, Cc01_g20360, Cc00_g08020, Cc03_g12650, Cc00_g15880, Cc07_g04070, Cc07_g01020

Protein homeostasis > ubiquitin-proteasome system > ubiquitin-fold protein conjugation > MUB conjugation > conjugation E2 protein (4):
- Cc02_g38940
- Cc05_g15630
- Cc01_g15380
- Cc07_g11080
